A KEGG organism pathway
Organism: Panicum hallii (Hall's panicgrass) (Eukaryotes > Plants > Monocots > Grass family)
The steps and any description are KEGG's general ones. This genome's genes are matched to them by orthology.

## Reactions
* Long-chain aldehyde => Alkane. Long-chain aldehyde <=> Alkane + CO (R09466, EC 4.1.99.5). Catalysed by aldehyde decarbonylase: 112874964, 112875267, 112882648, 112899988.
* Hexadecanoic acid => 16-Hydroxypalmitate. Hexadecanoic acid + [Reduced NADPH---hemoprotein reductase] + Oxygen <=> 16-Hydroxypalmitate + [Oxidized NADPH---hemoprotein reductase] + H2O (R09451, EC 1.14.14.80, 1.14.-.-). Catalysed by fatty acid omega-hydroxylase: 112899298, 112900288; long-chain fatty acid omega-monooxygenase: 112874776.
* Feruloyl-CoA + 16-Hydroxypalmitate => 16-Feruloyloxypalmitate. Feruloyl-CoA + 16-Hydroxypalmitate <=> CoA + 16-Feruloyloxypalmitate (R09106, EC 2.3.1.188). Catalysed by omega-hydroxypalmitate O-feruloyl transferase: 112877974, 112894619, 112902742.
* 16-Hydroxypalmitate <=> 16-Oxopalmitate (R09448, EC 1.1.-.-). Catalysed by fatty acid omega-hydroxy dehydrogenase: 112880679, 112896494.
* 16-Hydroxypalmitate => 10,16-Dihydroxyhexadecanoic acid. 16-Hydroxypalmitate + NADPH + Oxygen + H+ <=> 10,16-Dihydroxyhexadecanoic acid + NADP+ + H2O (R09460, EC 1.14.-.-). Catalysed by cytochrome P450 family 77 subfamily A: 112889710, 112899998.
* (9Z)-Octadecenoic acid => 18-Hydroxyoleate. (9Z)-Octadecenoic acid + [Reduced NADPH---hemoprotein reductase] + Oxygen <=> 18-Hydroxyoleate + [Oxidized NADPH---hemoprotein reductase] + H2O (R09452, EC 1.14.14.80). Catalysed by long-chain fatty acid omega-monooxygenase: 112894279; long-chain fatty acid omega-monooxygenase: 112874776.
* 18-Hydroxyoleate <=> 18-Oxooleate (R09455, EC 1.1.-.-). Catalysed by fatty acid omega-hydroxy dehydrogenase: 112880679, 112896494.
* 18-Hydroxyoleate => 9,10-Epoxy-18-hydroxystearate. 18-Hydroxyoleate + Lipid hydroperoxide <=> 9,10-Epoxy-18-hydroxystearate + Alcohol (R09463, EC 1.11.2.3). Catalysed by peroxygenase: 112888605, 112889693, 112889783, 112890903, 112890904, 112891130, 112896254, 112901154.
* Docosanoic acid => 22-Hydroxydocosanoate. Docosanoic acid + NADPH + Oxygen + H+ <=> 22-Hydroxydocosanoate + NADP+ + H2O (R09454, EC 1.14.-.-). Catalysed by fatty acid omega-hydroxylase: 112874445.
* 22-Hydroxydocosanoate <=> 22-Oxodocosanoate (R09456, EC 1.1.-.-). Catalysed by fatty acid omega-hydroxy dehydrogenase: 112880679, 112896494.
* (9Z)-Octadecenoic acid => 9,10-Epoxystearate. (9Z)-Octadecenoic acid + Lipid hydroperoxide <=> 9,10-Epoxystearate + Alcohol (R09462, EC 1.11.2.3). Catalysed by peroxygenase: 112888605, 112889693, 112889783, 112890903, 112890904, 112891130, 112896254, 112901154.
* Long-chain acyl-CoA <=> Wax ester (R09474, EC 2.3.1.20). Catalysed by diacylglycerol/phytol O-acyltransferase: 112881477, 112893635.
* Long-chain acyl-CoA => Long-chain alcohol. Long-chain acyl-CoA + 2 NADPH + 2 H+ <=> Long-chain alcohol + 2 NADP+ + CoA (R10104, EC 1.2.1.84). Catalysed by alcohol-forming fatty acyl-CoA reductase: 112873412, 112879548, 112895352, 112896202, 112897481, 112897536, 112897537.

Name of this pathway: Cutin, suberine and wax biosynthesis - Panicum hallii (Hall's panicgrass)
KEGG pathway phai00073
Class: Metabolism > Lipid metabolism
